Peptidoglycan biosynthesis in Bacteroides luti

Class: Cell wall biogenesis. Proteins placed by automatic annotation (unreviewed entries).

Member: D-alanine--D-alanine ligase (EC 6.3.2.4). Genes: ddl (SAMN05444405_1193, A0A1M5G239)
  2 D-alanine + ATP = D-alanyl-D-alanine + ADP + phosphate + H(+) [RHEA:11224]
Member: UDP-N-acetylmuramate dehydrogenase (EC 1.3.1.98). Genes: murB (SAMN05444405_102187, A0A1M4UX22)
  UDP-N-acetyl-alpha-D-muramate + NADP(+) = UDP-N-acetyl-3-O-(1-carboxyvinyl)-alpha-D-glucosamine + NADPH + H(+) [RHEA:12248]
Member: glutamate racemase (EC 5.1.1.3). Genes: murI (SAMN05444405_11126, A0A1M5D154)
  L-glutamate = D-glutamate [RHEA:12813]
Member: UDP-N-acetylmuramoyl-L-alanine--D-glutamate ligase (EC 6.3.2.9). Genes: murD (SAMN05444405_106132, A0A1M5A2V4)
  UDP-N-acetyl-alpha-D-muramoyl-L-alanine + D-glutamate + ATP = UDP-N-acetyl-alpha-D-muramoyl-L-alanyl-D-glutamate + ADP + phosphate + H(+) [RHEA:16429]
Member: UDP-N-acetylglucosamine 1-carboxyvinyltransferase (EC 2.5.1.7). Genes: murA (SAMN05444405_109119, A0A1M5C618)
  phosphoenolpyruvate + UDP-N-acetyl-alpha-D-glucosamine = UDP-N-acetyl-3-O-(1-carboxyvinyl)-alpha-D-glucosamine + phosphate [RHEA:18681]
Member: UDP-N-acetylmuramate--L-alanine ligase (EC 6.3.2.8). Genes: murC (SAMN05444405_106129, A0A1M5A2N4)
  UDP-N-acetyl-alpha-D-muramate + L-alanine + ATP = UDP-N-acetyl-alpha-D-muramoyl-L-alanine + ADP + phosphate + H(+) [RHEA:23372]
Member: UDP-N-acetylmuramoyl-L-alanyl-D-glutamate--2,6-diaminopimelate ligase (EC 6.3.2.13). Genes: murE (SAMN05444405_106134, A0A1M5A3K3)
  UDP-N-acetyl-alpha-D-muramoyl-L-alanyl-D-glutamate + meso-2,6-diaminopimelate + ATP = UDP-N-acetyl-alpha-D-muramoyl-L-alanyl-gamma-D-glutamyl-meso-2,6-diaminopimelate + ADP + phosphate + H(+) [RHEA:23676]
Member: UDP-N-acetylmuramoyl-tripeptide--D-alanyl-D-alanine ligase (EC 6.3.2.10). Genes: murF (SAMN05444405_106155, A0A1M5A599)
  D-alanyl-D-alanine + UDP-N-acetyl-alpha-D-muramoyl-L-alanyl-gamma-D-glutamyl-meso-2,6-diaminopimelate + ATP = UDP-N-acetyl-alpha-D-muramoyl-L-alanyl-gamma-D-glutamyl-meso-2,6-diaminopimeloyl-D-alanyl-D-alanine + ADP + phosphate + H(+) [RHEA:28374]
Member: phospho-N-acetylmuramoyl-pentapeptide-transferase (EC 2.7.8.13). Genes: mraY (SAMN05444405_106133, A0A1M5A355)
  UDP-N-acetyl-alpha-D-muramoyl-L-alanyl-gamma-D-glutamyl-meso-2,6-diaminopimeloyl-D-alanyl-D-alanine + di-trans,octa-cis-undecaprenyl phosphate = di-trans,octa-cis-undecaprenyl diphospho-N-acetyl-alpha-D-muramoyl-L-alanyl-D-glutamyl-meso-2,6-diaminopimeloyl-D-alanyl-D-alanine + UMP [RHEA:28386]
Member: undecaprenyldiphospho-muramoylpentapeptide beta-N-acetylglucosaminyltransferase (EC 2.4.1.227). Genes: murG (SAMN05444405_106130, A0A1M5A2H4)
  di-trans,octa-cis-undecaprenyl diphospho-N-acetyl-alpha-D-muramoyl-L-alanyl-D-glutamyl-meso-2,6-diaminopimeloyl-D-alanyl-D-alanine + UDP-N-acetyl-alpha-D-glucosamine = di-trans,octa-cis-undecaprenyl diphospho-[N-acetyl-alpha-D-glucosaminyl-(1->4)]-N-acetyl-alpha-D-muramoyl-L-alanyl-D-glutamyl-meso-2,6-diaminopimeloyl-D-alanyl-D-alanine + UDP + H(+) [RHEA:31227]
Other members. Genes: SAMN05444405_10420 (A0A1M4XF00)
